Organism: Kinneretia aquatilis. Proteins placed by automatic annotation (unreviewed entries).

Sub-pathway: (S)-malate from isocitrate
Step 2 of 2: malate synthase (EC 2.3.3.9). Genes: glcB (C1O66_14405, A0A2N8KYQ9)
  glyoxylate + acetyl-CoA + H2O = (S)-malate + CoA + H(+) [RHEA:18181]

Pathway: glyoxylate cycle (carbohydrate metabolism) in Kinneretia aquatilis.
